Chorismate biosynthesis in Ruminococcus bromii

Class: Metabolic intermediate biosynthesis. Proteins placed by automatic annotation (unreviewed entries).

Sub-pathway: chorismate from D-erythrose 4-phosphate and phosphoenolpyruvate
Step 2 of 7: 3-dehydroquinate synthase (EC 4.2.3.4). Genes: aroB (RBATCC27255_01828, A0A2N0UJ03)
  7-phospho-2-dehydro-3-deoxy-D-arabino-heptonate = 3-dehydroquinate + phosphate [RHEA:21968]
Step 3 of 7: 3-dehydroquinate dehydratase (EC 4.2.1.10). Genes: yqhS (RBATCC27255_01674, A0A2N0UJY0)
  3-dehydroquinate = 3-dehydroshikimate + H2O [RHEA:21096]
Step 4 of 7: shikimate dehydrogenase (NADP(+)) (EC 1.1.1.25). Genes: aroE (RBATCC27255_01832, A0A2N0UJ05)
  shikimate + NADP(+) = 3-dehydroshikimate + NADPH + H(+) [RHEA:17737]
Step 5 of 7: shikimate kinase (EC 2.7.1.71). Genes: aroK (RBATCC27255_01831, A0A2N0UJ10), aroL (RBATCC27255_01824, A0A2N0UJ49)
  shikimate + ATP = 3-phosphoshikimate + ADP + H(+) [RHEA:13121]
Step 6 of 7: 3-phosphoshikimate 1-carboxyvinyltransferase (EC 2.5.1.19). Genes: aroA (RBATCC27255_01827, A0A2N0UJ07)
  3-phosphoshikimate + phosphoenolpyruvate = 5-O-(1-carboxyvinyl)-3-phosphoshikimate + phosphate [RHEA:21256]
Step 7 of 7: chorismate synthase (EC 4.2.3.5). Genes: aroC (RBATCC27255_01826, A0A2N0UJ11)
  5-O-(1-carboxyvinyl)-3-phosphoshikimate = chorismate + phosphate [RHEA:21020]
